Organism: Zea mays

Inferred computationally, by protein orthology, from the curated rice pathway; names of forms and residue numbers follow that pathway's proteins.

Steps in order:

Reaction 1: Folatepolyglutamate(n)
Inputs: a folylpolyglutamate(n+1)
Outputs: L-Glu + a folylpolyglutamate(n)
Takes place in: cytosol
Catalysed by: LOC100274493, gamma-glutamyl-peptidase activity (EC 3.4.19.9)
Where:
  L-Glu = L-glutamate(1-)
Leads to: step 2

Reaction 2: a folylpolyglutamate(n)+L-glutamate+ATP->a folylpolyglutamate(n+1)+phosphate+ADP
Inputs: a folylpolyglutamate(n) + L-Glu + ATP
Outputs: a folylpolyglutamate(n+1) + Pi + ADP
Takes place in: cytosol
Catalysed by: Tetrahydrofolate synthase., tetrahydrofolylpolyglutamate synthase activity (EC 6.3.2.17)
Where:
  Tetrahydrofolate synthase. = any of LOC100285702, LOC100194131
Leads to: step 1

Genes (3): LOC100194131, LOC100274493, LOC100285702

Name of the pathway: Folate polyglutamylation II
Plant Reactome R-ZMA-1119484; GO: tetrahydrofolylpolyglutamate biosynthetic process (GO:0046901)

Part of: Cofactor biosyntheses